7-cyano-7-deazaguanine biosynthesis in Pseudomonas bijieensis

Class: Purine metabolism. Proteins placed by automatic annotation (unreviewed entries).

Member: 6-carboxytetrahydropterin synthase (EC 4.1.2.50). Genes: queD (GN234_27755, A0A6N1CM93)
  7,8-dihydroneopterin 3'-triphosphate + H2O = 6-carboxy-5,6,7,8-tetrahydropterin + triphosphate + acetaldehyde + 2 H(+) [RHEA:27966]
Member: 7-carboxy-7-deazaguanine synthase (EC 4.3.99.3). Genes: queE (GN234_24805, A0A6N1CJJ6)
  6-carboxy-5,6,7,8-tetrahydropterin + H(+) = 7-carboxy-7-carbaguanine + NH4(+) [RHEA:27974]
Member: 7-cyano-7-deazaguanine synthase (EC 6.3.4.20). Genes: queC (GN234_24810, A0A6N1CWL6)
  7-carboxy-7-carbaguanine + NH4(+) + 2 ATP = 7-cyano-7-carbaguanine + 2 AMP + 2 diphosphate + 2 H(+) [RHEA:27982]
